L-lysine biosynthesis via DAP pathway in Haladaptatus paucihalophilus DX253

Class: Amino-acid biosynthesis. Proteins placed by automatic annotation (unreviewed entries).

Sub-pathway: (S)-tetrahydrodipicolinate from L-aspartate
Step 1 of 4: aspartate kinase (EC 2.7.2.4). Genes: SAMN05444342_4125 (A0A1M7BNA4)
  L-aspartate + ATP = 4-phospho-L-aspartate + ADP [RHEA:23776]
Step 3 of 4: 4-hydroxy-tetrahydrodipicolinate synthase (EC 4.3.3.7). Genes: dapA (SAMN05444342_2283, A0A1M6VL56)
  L-aspartate 4-semialdehyde + pyruvate = (2S,4S)-4-hydroxy-2,3,4,5-tetrahydrodipicolinate + H2O + H(+) [RHEA:34171]
Step 4 of 4: 4-hydroxy-tetrahydrodipicolinate reductase (EC 1.17.1.8). Genes: dapB (SAMN05444342_2282, E7QTF1)
  (S)-2,3,4,5-tetrahydrodipicolinate + NAD(+) + H2O = (2S,4S)-4-hydroxy-2,3,4,5-tetrahydrodipicolinate + NADH + H(+) [RHEA:35323]
  (S)-2,3,4,5-tetrahydrodipicolinate + NADP(+) + H2O = (2S,4S)-4-hydroxy-2,3,4,5-tetrahydrodipicolinate + NADPH + H(+) [RHEA:35331]

Sub-pathway: DL-2,6-diaminopimelate from LL-2,6-diaminopimelate
Step 1 of 1: diaminopimelate epimerase (EC 5.1.1.7). Genes: dapF (SAMN05444342_2279, E7QTE8)
  (2S,6S)-2,6-diaminopimelate = meso-2,6-diaminopimelate [RHEA:15393]

Sub-pathway: L-lysine from DL-2,6-diaminopimelate
Step 1 of 1: diaminopimelate decarboxylase (EC 4.1.1.20). Genes: lysA (SAMN05444342_2280, E7QTE9)
  meso-2,6-diaminopimelate + H(+) = L-lysine + CO2 [RHEA:15101]
